# Sema4d
Organism: Rattus norvegicus

Receptors in cell-cell communication lists:
- Cd72: listed by ConnectomeDB2025; inferred from the human pair; PMID 11114375, 12882840, 17244710
- Plxnb1: listed by ConnectomeDB2025; inferred from the human pair; PMID 10520995, 11937491, 12198496, 17244710, 22189792
- Plxnb2: listed by ConnectomeDB2025; inferred from the human pair; PMID 15330859
- Ptprc (Receptor-type tyrosine-protein phosphatase C): listed by ConnectomeDB2025; inferred from the human pair; PMID 8955171